A KEGG organism pathway
Organism: Dorea formicigenerans (Prokaryotes > Bacteria > Clostridia > Dorea)
Projected from a reference pathway through KEGG orthologs, so not all of it need apply to this organism.

Reaction sequence 1
1. L-Aspartate => 4-Phospho-L-aspartate. ATP + L-Aspartate <=> ADP + 4-Phospho-L-aspartate (R00480, EC 2.7.2.4). Catalysed by aspartate kinase: NQ560_07520, NQ560_09335.
2. 4-Phospho-L-aspartate => L-Aspartate 4-semialdehyde. L-Aspartate 4-semialdehyde + Orthophosphate + NADP+ <=> 4-Phospho-L-aspartate + NADPH + H+ (R02291, EC 1.2.1.11). Catalysed by aspartate-semialdehyde dehydrogenase: asd (NQ560_07135).
3. L-Aspartate 4-semialdehyde <=> L-Homoserine. L-Homoserine + NAD+ <=> L-Aspartate 4-semialdehyde + NADH + H+ (R01773, EC 1.1.1.3). Catalysed by homoserine dehydrogenase: NQ560_06325, NQ560_09340. Alternatively: L-Homoserine + NADP+ <=> L-Aspartate 4-semialdehyde + NADPH + H+ (R01775, EC 1.1.1.3). Catalysed by homoserine dehydrogenase: NQ560_06325, NQ560_09340.
4. L-Homoserine => O-Phospho-L-homoserine. ATP + L-Homoserine <=> ADP + O-Phospho-L-homoserine (R01771, EC 2.7.1.39). Catalysed by phosphoserine / homoserine phosphotransferase: thrH (NQ560_12250).
5. O-Phospho-L-homoserine => L-Threonine. O-Phospho-L-homoserine + H2O <=> L-Threonine + Orthophosphate (R01466, EC 4.2.3.1). Catalysed by threonine synthase: thrC (NQ560_10720).

Reaction sequence 2
1. 3-Phospho-D-glycerate <=> 3-Phosphonooxypyruvate. 3-Phospho-D-glycerate + NAD+ <=> 3-Phosphonooxypyruvate + NADH + H+ (R01513, EC 1.1.1.95). Catalysed by D-3-phosphoglycerate dehydrogenase / 2-oxoglutarate reductase: NQ560_08885.
2. 3-Phosphonooxypyruvate <=> O-Phospho-L-serine. O-Phospho-L-serine + 2-Oxoglutarate <=> 3-Phosphonooxypyruvate + L-Glutamate (R04173, EC 2.6.1.52). Catalysed by phosphoserine aminotransferase: serC (NQ560_08890).
3. O-Phospho-L-serine => L-Serine. O-Phospho-L-serine + H2O <=> L-Serine + Orthophosphate (R00582, EC 3.1.3.3). Catalysed by phosphoserine / homoserine phosphotransferase: thrH.

Reaction sequence 3
1. Glycine + Lipoylprotein <=> [Protein]-S8-aminomethyldihydrolipoyllysine + CO2 (R03425, EC 1.4.4.2). Catalysed by glycine cleavage system P protein (glycine dehydrogenase) subunit 1: gcvPA (NQ560_00205), gcvPA (NQ560_11285); glycine cleavage system P protein (glycine dehydrogenase) subunit 2: gcvPB (NQ560_00210), gcvPB (NQ560_11280).
2. [Protein]-S8-aminomethyldihydrolipoyllysine + Tetrahydrofolate <=> Dihydrolipoylprotein + 5,10-Methylenetetrahydrofolate + Ammonia (R04125, EC 2.1.2.10). Catalysed by glycine cleavage system T protein (aminomethyltransferase): gcvT (NQ560_00195).
3. Dihydrolipoylprotein => Lipoylprotein. Dihydrolipoylprotein + NAD+ <=> Lipoylprotein + NADH + H+ (R03815, EC 1.8.1.4). Catalysed by dihydrolipoyl dehydrogenase: lpdA (NQ560_00220).
4. From the substrate of step 2: Glycine + Tetrahydrofolate => Ammonia + 5,10-Methylenetetrahydrofolate. Glycine + Tetrahydrofolate + NAD+ <=> 5,10-Methylenetetrahydrofolate + Ammonia + CO2 + NADH + H+ (R01221, EC 1.4.1.27). Catalysed by glycine cleavage system P protein (glycine dehydrogenase) subunit 1: gcvPA; glycine cleavage system P protein (glycine dehydrogenase) subunit 2: gcvPB; dihydrolipoyl dehydrogenase: lpdA; glycine cleavage system T protein (aminomethyltransferase): gcvT; glycine cleavage system H protein: gcvH (NQ560_00200).

Further reactions
Glycine <=> L-Serine. 5,10-Methylenetetrahydrofolate + Glycine + H2O <=> Tetrahydrofolate + L-Serine (R00945, EC 2.1.2.1). Catalysed by glycine hydroxymethyltransferase: NQ560_00190, NQ560_06080.
L-Serine => Pyruvate. L-Serine <=> Pyruvate + Ammonia (R00220, EC 4.3.1.17, 4.3.1.19). Catalysed by L-serine dehydratase: sdaAB (NQ560_00225), sdaAA (NQ560_00230), sdaAB (NQ560_00260), sdaAA (NQ560_00265); threonine dehydratase: ilvA (NQ560_07990).
L-Threonine <=> Glycine. L-Threonine <=> Glycine + Acetaldehyde (R00751, EC 4.1.2.48). Catalysed by threonine aldolase: NQ560_02400.
Glycine <=> L-Allothreonine. L-Allothreonine <=> Glycine + Acetaldehyde (R06171, EC 4.1.2.48). Catalysed by threonine aldolase: NQ560_02400.
L-Threonine => 2-Oxobutanoate. L-Threonine <=> 2-Oxobutanoate + Ammonia (R00996, EC 4.3.1.19). Catalysed by threonine dehydratase: ilvA.
L-Serine => L-Tryptophan. L-Serine + Indoleglycerol phosphate <=> L-Tryptophan + D-Glyceraldehyde 3-phosphate + H2O (R02722, EC 4.2.1.20). Catalysed by tryptophan synthase alpha chain: trpA (NQ560_02195).
D-Glycerate => 2-Phospho-D-glycerate. D-Glycerate + ATP <=> 2-Phospho-D-glycerate + ADP (R08572, EC 2.7.1.165). Catalysed by glycerate 2-kinase: NQ560_07880.
2-Phospho-D-glycerate <=> 3-Phospho-D-glycerate (R01518, EC 5.4.2.12). Catalysed by 2,3-bisphosphoglycerate-independent phosphoglycerate mutase: gpmI (NQ560_08195).

Compounds on the reference map, across all species
CO2; Ammonia; Pyruvate; Glycine; Glyoxylate; L-Aspartate; L-Serine; L-Tryptophan; L-Cysteine; Tetrahydrofolate; 2-Oxobutanoate; Choline; 5,10-Methylenetetrahydrofolate; Hydroxypyruvate; L-Threonine; 3-Phospho-D-glycerate; Sarcosine; D-Glycerate; L-Homoserine; Creatine; 5-Aminolevulinate; L-Aspartate 4-semialdehyde; Methylglyoxal; Betaine aldehyde; Guanidinoacetate; 2-Phospho-D-glycerate; Betaine; D-Serine; 1,3-Diaminopropane; O-Phospho-L-serine; N,N-Dimethylglycine; O-Phospho-L-homoserine; [Protein]-S8-aminomethyldihydrolipoyllysine; Aminoacetone; Lipoylprotein; L-Cystathionine; Phosphatidylserine; Dihydrolipoylprotein; 4-Phospho-L-aspartate; (R)-1-Aminopropan-2-ol; 3-Phosphonooxypyruvate; L-2,4-Diaminobutanoate; L-2-Amino-3-oxobutanoic acid; L-Allothreonine; Ectoine; N(gamma)-Acetyldiaminobutyrate; 5-Hydroxyectoine; N(alpha)-Acetyl-L-2,4-diaminobutyrate

This pathway is Glycine, serine and threonine metabolism - Dorea formicigenerans.
KEGG pathway dfm00260
Class: Metabolism > Amino acid metabolism

Serine is derived from 3-phospho-D-glycerate, an intermediate of glycolysis, and glycine is derived from serine. Threonine is an essential amino acid, which animals cannot synthesize. In bacteria and plants, threonine is derived from aspartate.

Modules complete in this genome
Serine biosynthesis, glycerate-3P => serine (M00020)
Threonine biosynthesis, aspartate => homoserine => threonine (M00018)
Glycine cleavage system (M00621)

Related pathways
Glycolysis / Gluconeogenesis; Citrate cycle (TCA cycle); Purine metabolism; Alanine, aspartate and glutamate metabolism; Cysteine and methionine metabolism; Valine, leucine and isoleucine biosynthesis; Lysine biosynthesis; Arginine and proline metabolism; Cyanoamino acid metabolism; D-Amino acid metabolism; Glycerophospholipid metabolism; Pyruvate metabolism; Glyoxylate and dicarboxylate metabolism; Propanoate metabolism; Methane metabolism; Porphyrin metabolism; Sulfur metabolism
